Peptidyl-diphthamide biosynthesis in Clavispora lusitaniae ATCC 42720

Class: Protein modification. Proteins placed by automatic annotation (unreviewed entries).

Member: 2-(3-amino-3-carboxypropyl)histidine synthase (EC 2.5.1.108). Genes: CLUG_02084 (C4Y1K2)
  L-histidyl-[translation elongation factor 2] + S-adenosyl-L-methionine = 2-[(3S)-amino-3-carboxypropyl]-L-histidyl-[translation elongation factor 2] + S-methyl-5'-thioadenosine + H(+) [RHEA:36783]
Member: diphthine methyl ester synthase (EC 2.1.1.314). Genes: CLUG_05937 (C4YCK9)
  2-[(3S)-amino-3-carboxypropyl]-L-histidyl-[translation elongation factor 2] + 4 S-adenosyl-L-methionine = diphthine methyl ester-[translation elongation factor 2] + 4 S-adenosyl-L-homocysteine + 3 H(+) [RHEA:42652]
Member. Genes: CLUG_00031 (C4XVR4)
  2 [3Fe-4S](0)-[protein] + 2 Fe(2+)-[Dph3] + NADH = 2 [4Fe-4S](1+)-[protein] + 2 [Dph3] + NAD(+) + H(+) [RHEA:71239]
  [3Fe-4S](1+)-[protein] + Fe(2+)-[Dph3] = [3Fe-4S](0)-[protein] + Fe(3+)-[Dph3] [RHEA:71235]
Other members. Genes: CLUG_00261 (C4XWD8), CLUG_03434 (C4Y5K0)
